A KEGG organism pathway
Organism: Christensenella minuta (Prokaryotes > Bacteria > Clostridia > Christensenella)
Projected from a reference pathway through KEGG orthologs, so not all of it need apply to this organism.

[Genes]
- B1H56_05080: phosphopyruvate hydratase [K01689; EC 4.2.1.11]
- B1H56_03445: polyribonucleotide nucleotidyltransferase [K00962; EC 2.7.7.8]
- rnr (B1H56_05765): ribonuclease R [K12573; EC 3.1.13.1]
- B1H56_09265: ATP-dependent helicase [K05592; EC 5.6.2.7]
- B1H56_13605: transcription termination factor Rho [K03628]
- rny (B1H56_03570): ribonuclease Y [K18682; EC 3.1.-.-]
- B1H56_03910: ribonuclease J [K12574; EC 3.1.-.-]
- pfkA (B1H56_07930): 6-phosphofructokinase [K00850; EC 2.7.1.11]
- B1H56_02780: molecular chaperone DnaK [K04043]
- groL (B1H56_04435): chaperonin GroEL [K04077; EC 5.6.1.7]
- ppk1 (B1H56_05165): polyphosphate kinase 1 [K00937; EC 2.7.4.1]

The pathway described above: RNA degradation - Christensenella minuta
KEGG pathway cmiu03018
Class: Genetic Information Processing > Folding, sorting and degradation

The correct processing, quality control and turnover of cellular RNA molecules are critical to many aspects in the expression of genetic information. In eukaryotes, two major pathways of mRNA decay exist and both pathways are initiated by poly(A) shortening of the mRNA. In the 5' to 3' pathway, this is followed by decapping which then permits the 5' to 3' exonucleolytic degradation of transcripts. In the 3' to 5' pathway, the exosome, a large multisubunit complex, plays a key role. The exosome exists in archaeal cells, too. In bacteria, endoribonuclease E, a key enzyme involved in RNA decay and processing, organizes a protein complex called degradosome. RNase E or R interacts with the phosphate-dependent exoribonuclease polynucleotide phosphorylase, DEAD-box helicases, and additional factors in the RNA-degrading complex.
